Protein modification > targeting peptide maturation > endomembrane system > SPC endoplasmic signal peptidase complex > component SPCs2
Saccharum spontaneum, MapMan bin assignment (PLAZA 5.0)

Identifier: 18.11.1.1.3
Parent bin: Protein modification > targeting peptide maturation > endomembrane system > SPC endoplasmic signal peptidase complex

Genes assigned to this bin (4):
Sspon.05G0010590-1A, Sspon.05G0032720-1C, Sspon.05G0010590-3D, Sspon.05G0010590-2B
